Pantothenate and CoA biosynthesis in Methanoculleus bourgensis MS2
Subsystem of KBase model GCF_000304355.2, a genome-scale metabolic model of Methanoculleus bourgensis MS2. It holds 12 reactions and 9 genes.
The model file names no subsystems; reactions are grouped by the subsystem or pathway that their identifiers have in BiGG, VMH, KEGG or MetaCyc, so a group may be only a fragment of its pathway.

1. CoA:apo-[acyl-carrier-protein] pantetheinephosphotransferase, EC 2.7.8.-, 2.7.8.7
   CoA + apo-ACP <-> Adenosine 3-5-bisphosphate + ACP  (cytosol)
   Genes: BN140_RS10480

2. acyl carrier protein synthase, mitochondrial
   Adenosine 3-5-bisphosphate + 2 H+ + Phosphopantetheine -> H2O + CoA  (cytosol)

3. (R)-Pantoate:NADP+ 2-oxidoreductase, EC 1.1.1.169
   NADP + Pantoate <-> NADPH + H+ + 2-Dehydropantoate  (cytosol)
   Genes: ilvC or (BN140_RS12485 and BN140_RS04240)

4. 2,3-Dihydroxy-3-methylbutanoate:NADP+ oxidoreductase (isomerizing), EC 1.1.1.86
   NADPH + H+ + ALCTT <-> NADP + 2,3-Dihydroxy-isovalerate  (cytosol)
   Genes: ilvC

5. 2,3-Dihydroxy-3-methylbutanoate hydro-lyase, EC 4.2.1.9
   2,3-Dihydroxy-isovalerate -> H2O + 3-Methyl-2-oxobutanoate  (cytosol)
   Genes: ilvD

6. Pantothenate amidohydrolase, EC 3.5.1.22
   beta-Alanine + Pantoate -> H2O + PAN  (cytosol)

7. ATP:pantothenate 4'-phosphotransferase, EC 2.7.1.33
   ATP + PAN <-> ADP + H+ + 4-phosphopantothenate  (cytosol)
   Genes: BN140_RS05025

8. (R)-4'-Phosphopantothenate:L-cysteine ligase, EC 6.3.2.5
   CTP + L-Cysteine + 4-phosphopantothenate -> PPi + CMP + 2 H+ + (R)-4'-Phosphopantothenoyl-L-cysteine  (cytosol)
   Genes: coaBC

9. N-[(R)-4'-Phosphopantothenoyl]-L-cysteine carboxy-lyase, EC 4.1.1.36
   H+ + (R)-4'-Phosphopantothenoyl-L-cysteine -> CO2 + Phosphopantetheine  (cytosol)
   Genes: coaBC

10. ATP:pantetheine-4'-phosphate adenylyltransferase, EC 2.7.7.3
   ATP + Phosphopantetheine <-> PPi + Dephospho-CoA  (cytosol)
   Genes: BN140_RS03795

11. ATP:dephospho-CoA 3'-phosphotransferase, EC 2.7.1.24
   ATP + Dephospho-CoA -> ADP + CoA + H+  (cytosol)
   Genes: BN140_RS06440

12. (R)-4'-Phosphopantothenate:L-cysteine ligase, EC 6.3.2.5, 6.3.2.51
   ATP + L-Cysteine + 4-phosphopantothenate -> PPi + AMP + 2 H+ + (R)-4'-Phosphopantothenoyl-L-cysteine  (cytosol)
   Genes: coaBC

Genes: coaBC, ilvD, BN140_RS06440, BN140_RS03795, BN140_RS10480, BN140_RS05025, ilvC, BN140_RS12485, BN140_RS04240